MapMan bin: Protein modification > phosphorylation > TKL protein kinase superfamily > receptor-like protein kinase (RLCK-XIII)
Species: Cucumis sativus L.
Database: MapMan bin assignment (PLAZA 5.0)
Identifier: 18.4.1.43
Parent bin: Protein modification > phosphorylation > TKL protein kinase superfamily

Genes assigned to this bin (1):
- CsaV3_5G001310
